Organism: Antarctobacter aquimaris. Proteins placed by automatic annotation (unreviewed entries).

Sub-pathway: heme A from heme O
Step 1 of 1: heme a synthase (EC 1.17.99.9). Genes: ctaA (MAA8898_03101, A0A238KS45)
  Fe(II)-heme o + 2 A + H2O = Fe(II)-heme a + 2 AH2 [RHEA:63388]

Pathway: heme A biosynthesis (porphyrin-containing compound metabolism) in Antarctobacter aquimaris.
